Organism: Solanum tuberosum
Source: PotatoCyc table of 20230103 (computationally predicted pathway/genome database)

Reaction steps:
1. 4 H2O + GTP => 3 H+ + 2 phosphate + 2,5-diamino-6-(5-phospho-D-ribosylamino)pyrimidin-4(3H)-one + formate (EC 3.5.4.25)
   enzyme: GTP cyclohydrolase II, encoded by Soltu.DM.01G044760, Soltu.DM.11G003360, Soltu.DM.11G026650
2. H+ + H2O + 2,5-diamino-6-(5-phospho-D-ribosylamino)pyrimidin-4(3H)-one => 5-amino-6-(5-phospho-D-ribosylamino)uracil + ammonium (EC 3.5.4.26)
   enzyme: diaminohydroxyphosphoribosylaminopyrimidine deaminase, encoded by Soltu.DM.01G033480
3. 5-amino-6-(5-phospho-D-ribosylamino)uracil + NADPH + H+ => 5-amino-6-(5-phospho-D-ribitylamino)uracil + NADP+ (EC 1.1.1.193)
   enzyme: 5-amino-6-(5-phosphoribosylamino)uracil reductase, encoded by Soltu.DM.01G025280, Soltu.DM.01G025320, Soltu.DM.04G020880
4. 5-amino-6-(5-phospho-D-ribitylamino)uracil + H2O => 5-amino-6-(D-ribitylamino)uracil + phosphate (EC 3.1.3.104)
   enzyme: 5-amino-6-(5-phospho-D-ribitylamino)uracil phosphatase, encoded by Soltu.DM.05G026510, Soltu.DM.06G010850, Soltu.DM.08G027780
5. D-ribulose 5-phosphate => H+ + formate + 1-deoxy-L-glycero-tetrulose 4-phosphate (EC 4.1.99.12)
   no enzyme is linked to this step in the database
6. 5-amino-6-(D-ribitylamino)uracil + 1-deoxy-L-glycero-tetrulose 4-phosphate => H+ + 6,7-dimethyl-8-(1-D-ribityl)lumazine + phosphate + 2 H2O (EC 2.5.1.78)
   enzyme: 6,7-dimethyl-8-ribityllumazine synthase, encoded by Soltu.DM.08G006230, Soltu.DM.12G003830
   follows step 4
7. H+ + 2 6,7-dimethyl-8-(1-D-ribityl)lumazine => 5-amino-6-(D-ribitylamino)uracil + riboflavin (EC 2.5.1.9)
   enzyme: riboflavin synthase, encoded by Soltu.DM.07G019680
8. ATP + riboflavin => FMN + ADP + H+ (EC 2.7.1.26)
   enzyme: riboflavin kinase, encoded by Soltu.DM.02G018590, Soltu.DM.07G020670
9. FMN + ATP + H+ <=> FAD + diphosphate (EC 2.7.7.2)
   enzyme: FMN adenylyltransferase, encoded by Soltu.DM.04G005210, Soltu.DM.09G005290, Soltu.DM.10G024420

Genes (18): Soltu.DM.01G044760, Soltu.DM.11G003360, Soltu.DM.11G026650, Soltu.DM.01G033480, Soltu.DM.01G025280, Soltu.DM.01G025320, Soltu.DM.04G020880, Soltu.DM.05G026510, Soltu.DM.06G010850, Soltu.DM.08G027780, Soltu.DM.08G006230, Soltu.DM.12G003830, Soltu.DM.07G019680, Soltu.DM.02G018590, Soltu.DM.07G020670, Soltu.DM.04G005210, Soltu.DM.09G005290, Soltu.DM.10G024420

The pathway described above is: flavin biosynthesis I (bacteria and plants)

Identifier: RIBOSYN2-PWY
Synonyms: riboflavin, FMN and FAD biosynthesis; vitamin B2 biosynthesis
Pathway class: Flavin Biosynthesis
Evidence in the reference record: experimental

Summary (from the reference record of this pathway):
General background: Riboflavin (vitamin B2) is produced exclusively in microorganisms and plants and has to be taken up by humans through their diet. In addition, a large amount of riboflavin is manufactured biotechnically to satisfy the need for this vitamin in human and animal nutrition and as a food colorant [PMID 16010344]. Riboflavin is the precursor for the flavocoenzymes FMN and FAD which constitute essential cofactors in crucial life processes in all organisms such as electron transport, photosynthesis, fatty acid oxidation and vitamin metabolism [PMID 16183635]. About the pathway: The biosynthesis of riboflavin is fed by two branches and is built from one molecule of GTP and two molecules of ribulose 5-phosphate. The first committed step in the pathway is catalyzed by GTP cyclohydrolase II which is a bifunctional enzyme also expressing 3,4-dihydroxy-2-butanone 4-phosphate synthase activity. Therefore the enzyme catalyzes the first steps in both branches, i.e. the formation of the pyrimidine and of the carbohydrate from GTP and ribulose-5-phosphate, respectively [PMID 7642114] [PMID 10783978]. The deamination of the reaction product 2,5-diamino-6-ribosylamino-4(3H)-pyrimidinone 5'-phosphate to form 5-amino-6-ribosylamino-2,4(1H,3H)-pyrimidinedione 5'-phosphate is carried out by diaminohydroxyphosphoribosylaminopyrimidine deaminase which activity has been demonstrated in Arabidopsis thaliana [PMID 15208317]. The further metabolization to 5-amino-6-ribitylamino-2,4(1H,3H)-pyrimidinedione occurs by the consecutive action of a reductase and a phosphatase which both have not yet been identified in Arabidopsis. The condensation of that pyrimidine derivative with 3,4-dihydroxy-2-butanone-4-phosphate (from the ribulose 5-phosphate branch) to afford 6,7-dimethyl-8-ribityllumazine is carried out by 6,7-dimethyl-8-ribityllumazine (DMRL) synthase [PMID 10419541], an enzyme with a complex structure of 60 identical 16.5-kDa subunits [PMID 10595538]. The following dismutation of 6,7-dimethyl-8-ribityllumazine to form riboflavin is catalyzed by riboflavin synthase. The dismutation side-product 5-amino-6-ribitylamino-2,4(1H,3H)-pyrimidinedione is than recycled and fed back to the riboflavin biosynthetic route [PMID 15927885]. Beyond the scope of riboflavin biosynthesis the formation of the flavocoenzymes FMN and FAD is catalyzed by two phosphotransferases, i.e. riboflavin kinase and FMN adenylyltransferase, respectively. The former enzyme has been identified and characterized in Arabidopsis actually demonstrating the bifunctional nature of the enzyme as riboflavin synthase/FMN hydrolase [PMID 16183635].
